Urate degradation in Gluconobacter morbifer G707

Class: Purine metabolism. Proteins placed by automatic annotation (unreviewed entries).

Sub-pathway: (S)-allantoin from urate
Step 3 of 3: 2-oxo-4-hydroxy-4-carboxy-5-ureidoimidazoline decarboxylase (EC 4.1.1.97). Genes: GMO_17840 (G6XK55)
  5-hydroxy-2-oxo-4-ureido-2,5-dihydro-1H-imidazole-5-carboxylate + H(+) = (S)-allantoin + CO2 [RHEA:26301]
